Oxidative phosphorylation in Micromonospora sagamiensis

Class: Energy metabolism. Proteins placed by automatic annotation (unreviewed entries).

Member: cytochrome-c oxidase (EC 7.1.1.9). Genes: JD81_03381 (A0A562WHQ9), JD81_04560 (A0A562WLD8)
  4 Fe(II)-[cytochrome c] + O2 + 8 H(+)(in) = 4 Fe(III)-[cytochrome c] + 2 H2O + 4 H(+)(out) [RHEA:11436]
